Amino acids and related molecules in Deinococcus indicus DR1
Subsystem of EMBL GEMs Deinococcus indicus DR1, a genome-scale metabolic model of Deinococcus indicus DR1. It holds 9 reactions and 9 genes.
The model file names no subsystems; reactions are grouped by the subsystem or pathway that their identifiers have in BiGG, VMH, KEGG or MetaCyc, so a group may be only a fragment of its pathway.

1. Arginase, EC 3.5.3.1
   L-Arginine + H2O → Urea + L Ornithine  (cytosol)
   Genes: WP_088246772.1

2. Ornithine transaminase, EC 2.6.1.13
   2-Oxoglutarate + L Ornithine → L-Glutamate + L-Glutamate 5-semialdehyde  (cytosol)
   Genes: WP_088248511.1

3. Histidinol phosphate transaminase, EC 2.6.1.9
   L-Glutamate + 3-(Imidazol-4-yl)-2-oxopropyl phosphate → 2-Oxoglutarate + H+ + L-Histidinol phosphate  (cytosol)
   Genes: WP_088248629.1 or WP_088250051.1

4. Ornithine transacetylase, EC 2.3.1.35
   N2-Acetyl-L-ornithine + L-Glutamate ⇌ N-Acetyl-L-glutamate + L Ornithine  (cytosol)
   Genes: WP_088247524.1

5. D alanyl aminopeptidase, EC 3.4.13.22
   D-Alanyl-D-alanine + H2O → 2 D-Alanine  (extracellular space)
   Genes: WP_088247570.1

6. Imidazolonepropionase, EC 3.5.2, 3.5.2.7
   H2O + 4-Imidazolone-5-propanoate → N-Formimidoyl-L-glutamate  (cytosol)
   Genes: WP_088247905.1

7. Methylmalonate semialdehyde dehydrogenase  acylating
   CoA + NAD+ + S Methylmalonate semialdehyde → CO2 + NADH + Propanoyl-CoA  (cytosol)

8. Phosphoribosyl AMP cyclohydrolase, EC 3.5.4.19
   H+ + H2O + 1-(5-Phosphoribosyl)-AMP → 1-(5-Phosphoribosyl)-5-[(5-phosphoribosylamino)methylideneamino]imidazole-4-carboxamide  (cytosol)
   Genes: WP_088248287.1

9. Tryptophanase  L cysteine, EC 4.4.1.1, 4.4.1.28, 4.4.1.8
   L-Cysteine + H2O → H+ + Hydrogen sulfide + Ammonium + Pyruvate  (cytosol)
   Genes: WP_088250047.1

Genes: WP_088246772.1, WP_088247570.1, WP_088248629.1, WP_088250051.1, WP_088247905.1, WP_088248511.1, WP_088247524.1, WP_088248287.1, WP_088250047.1